# DNA damage response > DNA damage sensing and signalling > DNA damage checkpoint activation > 9-1-1 DNA damage sensor complex

Organism: Quercus lobata
Source: MapMan bin assignment (PLAZA 5.0)

DNA damage response > DNA damage sensing and signalling > DNA damage checkpoint activation > 9-1-1 DNA damage sensor complex > component RAD9 (2):
QL03p021253, RAD9

DNA damage response > DNA damage sensing and signalling > DNA damage checkpoint activation > 9-1-1 DNA damage sensor complex > component RAD1-LIKE (1):
- QL12p004459

Identifier: 14.1.3.2
Parent bin: DNA damage response > DNA damage sensing and signalling > DNA damage checkpoint activation
Child terms with annotated genes: DNA damage response > DNA damage sensing and signalling > DNA damage checkpoint activation > 9-1-1 DNA damage sensor complex > component RAD9 (2); DNA damage response > DNA damage sensing and signalling > DNA damage checkpoint activation > 9-1-1 DNA damage sensor complex > component RAD1-LIKE (1)
